Organism: Aliishimia ponticola. Proteins placed by automatic annotation (unreviewed entries).

Sub-pathway: alpha-ribazole from 5,6-dimethylbenzimidazole
Step 1 of 2: nicotinate-nucleotide--dimethylbenzimidazole phosphoribosyltransferase (EC 2.4.2.21). Genes: cobT (E4Z66_00970, A0A4S4NF84)
  5,6-dimethylbenzimidazole + nicotinate beta-D-ribonucleotide = alpha-ribazole 5'-phosphate + nicotinate + H(+) [RHEA:11196]

Pathway: alpha-ribazole biosynthesis (nucleoside biosynthesis) in Aliishimia ponticola.
